Reactions with no subsystem in Colwellia mytili KCTC 52417
Subsystem of EMBL GEMs Colwellia mytili KCTC 52417, a genome-scale metabolic model of Colwellia mytili KCTC 52417. It holds 11 reactions and 7 genes.

reaction | equation | compartment | EC | gene rule | PMID
Glutaredoxin reductase | Glutaredoxin (oxidized) + 2 Reduced glutathione => Glutaredoxin (reduced) + Oxidized glutathione | cytosol | 1.8.4.2 | WP_085296773.1 or WP_085300393.1 | -
Glutathione peroxidase | Oxidized glutathione + 2 H2O <=> 2 Reduced glutathione + Hydrogen peroxide | extracellular space | - | WP_085299699.1 | -
Acetohydroxy acid isomeroreductase | (S)-2-Acetolactate + H+ + NADPH => (R)-2,3-Dihydroxy-3-methylbutanoate + NADP+ | cytosol | 1.1.1.86 | WP_085300115.1 | -
3-ketoacyl-CoA thiolase | 3-Oxohexanoyl-CoA + CoA => Acetyl-CoA + Butanoyl-CoA | cytosol | 2.3.1.9 | WP_085298036.1 or WP_085298745.1 or WP_085299874.1 | -
Hydroxymethylglutaryl CoA synthase (ir) | Acetoacetyl-CoA + Acetyl-CoA + H2O => CoA + H+ + Hydroxymethylglutaryl CoA | cytosol | 2.3.3.10 | - | -
3-ketoacyl-CoA thiolase | 3-Oxooctanoyl-CoA + CoA => Acetyl-CoA + Hexanoyl-CoA (n-C6:0CoA) | cytosol | 2.3.1.9 | WP_085298036.1 or WP_085298745.1 | -
3-ketoacyl-CoA thiolase | 3-Oxodecanoyl-CoA + CoA => Acetyl-CoA + Octanoyl-CoA (n-C8:0CoA) | cytosol | 2.3.1.9 | WP_085298036.1 or WP_085298745.1 | -
3-ketoacyl-CoA thiolase | 3-Oxododecanoyl-CoA + CoA => Acetyl-CoA + Decanoyl-CoA (n-C10:0CoA) | cytosol | 2.3.1.9 | WP_085298036.1 or WP_085298745.1 | -
3-ketoacyl-CoA thiolase | 3-Oxotetradecanoyl-CoA + CoA => Acetyl-CoA + Dodecanoyl-CoA (n-C12:0CoA) | cytosol | 2.3.1.9 | WP_085298036.1 or WP_085298745.1 | -
3-ketoacyl-CoA thiolase | 3-Oxohexadecanoyl-CoA + CoA => Acetyl-CoA + Tetradecanoyl-CoA (n-C14:0CoA) | cytosol | 2.3.1.9 | WP_085298036.1 or WP_085298745.1 | -
Biomass reaction | 0.000215957 10-Formyltetrahydrofolate + 0.497466 L-Alanine + 0.000215957 S-Adenosyl-L-methionine + 0.286451 L-Arginine + 0.233442 L-Asparagine + 0.233442 L-Aspartate + 52.4155 ATP + 0.00504062 Calcium + 0.00504062 Chloride + 0.000557809 CoA + 9.68419e-05 Co2+ + 0.129292 CTP + 0.000686609 Cu2+ + 0.0886878 L-Cysteine + 0.0253397 DATP + 0.0261638 DCTP + 0.0261638 DGTP + 0.0253397 DTTP + 0.000215957 FAD + 0.00650293 Fe2+ + 0.00756142 Fe3+ + 0.254849 L-Glutamine + 0.254849 L-Glutamate + 0.59329 Glycine + 0.208303 GTP + 47.0666 H2O + 0.0917461 L-Histidine + 0.281354 L-Isoleucine + 0.189029 Potassium + 0.436303 L-Leucine + 0.332324 L-Lysine + 0.148832 L-Methionine + 0.00840103 Magnesium + 0.000215957 5,10-Methylenetetrahydrofolate + 0.000669178 Mn2+ + 9.68419e-05 Menaquinol 8 + 0.00177318 NAD+ + 0.000432883 NADP+ + 0.179414 L-Phenylalanine + 0.214074 L-Proline + 0.000215957 Pyridoxal 5'-phosphate + 0.000215957 Riboflavin + 0.208977 L-Serine + 0.004201 Sulfate + 0.000215957 5,6,7,8-Tetrahydrofolate + 0.000215957 Thiamine diphosphate + 0.245675 L-Threonine + 0.0550478 L-Tryptophan + 0.133541 L-Tyrosine + 0.0968419 Undecaprenyl-diphospho-N-acetylmuramoyl-(N-acetylglucosamine)-L-ala-D-glu-meso-2,6-diaminopimeloyl-D-ala-D-ala + 0.139553 UTP + 0.409798 L-Valine + 0.000330231 Zinc => 52.2462 ADP + 52.2462 H+ + 52.242 Phosphate + 0.749462 Diphosphate | cytosol | - | - | -